Organism: Solanum lycopersicum
Source: MapMan bin assignment (MapMan store resource 539)

Subgroup 1 (29):
LOC101243853 LOC101243895 LOC101244514 LOC101245561 LOC101245616 LOC101247684 LOC101248261 LOC101249094 LOC101249701 LOC101249983 LOC101250271 LOC101250566 LOC101250856 LOC101252657 LOC101259122 LOC101261798 LOC101262157 LOC101267144 LOC101268830 Solyc01g090220 Solyc02g077110 Solyc02g077140 Solyc05g053910 Solyc08g007225 Solyc08g023420
Solyc09g065890 Solyc09g098460 Solyc10g038170 Solyc12g036490

Subgroup 2 (1):
- LOC101268214 (phospholipase SGR2)

Phosphatidylglycerol lipase (2):
- LOC101245704 (phospholipase A1 PLIP1, chloroplastic)
- LOC101246277 (phospholipase A1 PLIP2, chloroplastic)

MapMan bin: Lipid metabolism > glycerolipid metabolism > glycerolipid degradation > phospholipase activities > phospholipase A1 activities
Identifier: 5.2.10.2.1
Parent bin: Lipid metabolism > glycerolipid metabolism > glycerolipid degradation > phospholipase activities
Child terms with annotated genes: Lipid metabolism > glycerolipid metabolism > glycerolipid degradation > phospholipase activities > phospholipase A1 activities > phospholipase A1 (PC-PLA1) (29); Lipid metabolism > glycerolipid metabolism > glycerolipid degradation > phospholipase activities > phospholipase A1 activities > phospholipase A1 (PA-PLA1) (1); Lipid metabolism > glycerolipid metabolism > glycerolipid degradation > phospholipase activities > phospholipase A1 activities > phosphatidylglycerol lipase (PLIP1) (2)
